A KEGG organism pathway
Organism: Haloplanus aerogenes (Prokaryotes > Archaea > Methanobacteriota > Haloplanus)
Genes are placed on KEGG's reference pathway by orthology. The organism may not use every step.

Reactions:
  L-Tyrosine <=> 3-(4-Hydroxyphenyl)pyruvate. L-Tyrosine + 2-Oxoglutarate <=> 3-(4-Hydroxyphenyl)pyruvate + L-Glutamate (R00734, EC 2.6.1.1, 2.6.1.9). Catalysed by aspartate aminotransferase: DU502_08295, DU502_09485, DU502_06840, DU502_04760; histidinol-phosphate aminotransferase: DU502_06345.
  Prephenate => 3-(4-Hydroxyphenyl)pyruvate. Prephenate + NAD+ <=> 3-(4-Hydroxyphenyl)pyruvate + CO2 + NADH + H+ (R01728, EC 1.3.1.12). Catalysed by prephenate dehydrogenase: DU502_06620.

Name of this pathway: Novobiocin biosynthesis - Haloplanus aerogenes
KEGG pathway haer00401
Class: Metabolism > Biosynthesis of other secondary metabolites
